Protein modification > targeting peptide maturation > endomembrane system > signal peptidase (SPP)
Asparagus officinalis, MapMan bin assignment (PLAZA 5.0)

Identifier: 18.11.1.4
Parent bin: Protein modification > targeting peptide maturation > endomembrane system

Genes assigned to this bin (7):
- evm.TU.AsparagusV1_07.3237.V1.1
- evm.TU.AsparagusV1_01.883.V1.1
- evm.TU.AsparagusV1_09.1612.V1.1
- evm.TU.AsparagusV1_03.574.V1.1
- evm.TU.AsparagusV1_07.2102.V1.1
- evm.TU.AsparagusV1_04.2053.V1.1
- evm.TU.AsparagusV1_Unassigned.225.V1.1
